Acetyl-CoA biosynthesis in Paenibacillus crassostreae

Class: Metabolic intermediate biosynthesis. Proteins placed by automatic annotation (unreviewed entries).

Sub-pathway: acetyl-CoA from acetate
Step 1 of 2: acetate kinase (EC 2.7.2.1). Genes: ackA (PNBC_10760, A0A167DLR1)
  acetate + ATP = acetyl phosphate + ADP [RHEA:11352]
